Tyrosine, Tryptophan, and Phenylalanine Metabolism in Paraburkholderia megapolitana LMG 23650
Subsystem of EMBL GEMs Paraburkholderia megapolitana LMG 23650, a genome-scale metabolic model of Paraburkholderia megapolitana LMG 23650. It holds 19 reactions and 33 genes.
The model file names no subsystems; reactions are grouped by the subsystem or pathway that their identifiers have in BiGG, VMH, KEGG or MetaCyc, so a group may be only a fragment of its pathway.

1. 3-deoxy-D-arabino-heptulosonate 7-phosphate synthetase (DDPA), EC 2.5.1.54
   D-Erythrose 4-phosphate + H2O + Phosphoenolpyruvate -> 2-Dehydro-3-deoxy-D-arabino-heptonate 7-phosphate + Phosphate  (cytosol)
   Genes: WP_091010010.1 or WP_091011630.1

2. 3-dehydroquinate synthase (DHQS), EC 4.2.3.4
   2-Dehydro-3-deoxy-D-arabino-heptonate 7-phosphate -> 3-Dehydroquinate + Phosphate  (cytosol)
   Genes: WP_091019688.1

3. 3-dehydroquinate dehydratase, irreversible (DHQTi), EC 4.2.1.10
   3-Dehydroquinate -> 3-Dehydroshikimate + H2O  (cytosol)
   Genes: WP_091011003.1

4. Shikimate dehydrogenase (SHK3Dr), EC 1.1.1.282
   3-Dehydroshikimate + H+ + Nicotinamide adenine dinucleotide phosphate - reduced <-> Nicotinamide adenine dinucleotide phosphate + Shikimate  (cytosol)
   Genes: WP_091007465.1 or WP_091011009.1

5. Shikimate kinase (SHKK), EC 2.7.1.71
   ATP + Shikimate -> ADP + H+ + Shikimate 5-phosphate  (cytosol)
   Genes: WP_091019686.1 or WP_091020449.1

6. 3-phosphoshikimate 1-carboxyvinyltransferase (PSCVT), EC 2.5.1.19
   Phosphoenolpyruvate + Shikimate 5-phosphate <-> 5-O-(1-Carboxyvinyl)-3-phosphoshikimate + Phosphate  (cytosol)
   Genes: WP_091011493.1 or WP_091011494.1

7. Chorismate synthase (CHORS), EC 4.2.3.5
   5-O-(1-Carboxyvinyl)-3-phosphoshikimate -> Chorismate + Phosphate  (cytosol)
   Genes: WP_091020122.1

8. Anthranilate synthase (ANS), EC 4.1.3.27
   Chorismate + L-Glutamine -> Anthranilate + L-Glutamate + H+ + Pyruvate  (cytosol)
   Genes: WP_091011474.1 or (WP_091019883.1 and WP_091019885.1)

9. Anthranilate phosphoribosyltransferase (ANPRT), EC 2.4.2.18
   Anthranilate + 5-Phospho-alpha-D-ribose 1-diphosphate -> Diphosphate + N-(5-Phospho-D-ribosyl)anthranilate  (cytosol)
   Genes: WP_091009595.1 or WP_091019943.1

10. Phosphoribosylanthranilate isomerase (irreversible) (PRAIi), EC 5.3.1.24
   N-(5-Phospho-D-ribosyl)anthranilate -> 1-(2-Carboxyphenylamino)-1-deoxy-D-ribulose 5-phosphate  (cytosol)
   Genes: WP_091012524.1

11. Indole-3-glycerol-phosphate synthase (IGPS), EC 4.1.1.48
   1-(2-Carboxyphenylamino)-1-deoxy-D-ribulose 5-phosphate + H+ -> C'-(3-Indolyl)-glycerol 3-phosphate + CO2 + H2O  (cytosol)
   Genes: WP_091019881.1

12. Tryptophan synthase (indoleglycerol phosphate) (TRPS1), EC 4.2.1.20
   C'-(3-Indolyl)-glycerol 3-phosphate + L-Serine -> Glyceraldehyde 3-phosphate + H2O + L-Tryptophan  (cytosol)
   Genes: WP_091012526.1 and WP_091012531.1

13. Tryptophan synthase (indoleglycerol phosphate) (TRPS3), EC 4.2.1.20
   C'-(3-Indolyl)-glycerol 3-phosphate -> Glyceraldehyde 3-phosphate + Indole  (cytosol)
   Genes: WP_091012531.1

14. Tryptophan synthase (indole) (TRPS2), EC 4.2.1.20
   Indole + L-Serine -> H2O + L-Tryptophan  (cytosol)
   Genes: WP_091012526.1

15. Phenylalanine transaminase (PHETA1), EC 2.6.1.9
   2-Oxoglutarate + L-Phenylalanine <-> L-Glutamate + Phenylpyruvate  (cytosol)
   Genes: WP_091008240.1 or WP_091008920.1 or WP_091011131.1 or WP_091011492.1 or WP_091012258.1 or WP_091012282.1 or WP_091016066.1 or WP_091017787.1 or WP_091018241.1 or WP_091019135.1 or WP_091020606.1

16. Tyrosine transaminase (TYRTA), EC 2.6.1.1, 2.6.1.5, 2.6.1.57
   2-Oxoglutarate + L-Tyrosine <-> 3-(4-Hydroxyphenyl)pyruvate + L-Glutamate  (cytosol)
   Genes: WP_091008240.1 or WP_091008920.1 or WP_091011492.1 or WP_091012258.1 or WP_091012282.1 or WP_091016066.1 or WP_091017787.1 or WP_091018241.1 or WP_091019135.1

17. Chorismate mutase (CHORM), EC 5.4.99.5
   Chorismate -> Prephenate  (cytosol)
   Genes: WP_091011437.1 or WP_091011491.1

18. Prephenate dehydrogenase (PPND), EC 1.3.1.12
   Nicotinamide adenine dinucleotide + Prephenate -> 3-(4-Hydroxyphenyl)pyruvate + CO2 + Nicotinamide adenine dinucleotide - reduced  (cytosol)
   Genes: WP_091011493.1

19. Prephenate dehydratase (PPNDH), EC 4.2.1.91
   H+ + Prephenate -> CO2 + H2O + Phenylpyruvate  (cytosol)
   Genes: WP_091011491.1